Organism: Solimonas terrae. Proteins placed by automatic annotation (unreviewed entries).

Sub-pathway: 3-deoxy-D-manno-octulosonate from D-ribulose 5-phosphate
Step 2 of 3: 3-deoxy-8-phosphooctulonate synthase (EC 2.5.1.55). Genes: kdsA (G7Y85_02075, A0A6M2BMC1)
  D-arabinose 5-phosphate + phosphoenolpyruvate + H2O = 3-deoxy-alpha-D-manno-2-octulosonate-8-phosphate + phosphate [RHEA:14053]

Pathway: 3-deoxy-D-manno-octulosonate biosynthesis (carbohydrate biosynthesis) in Solimonas terrae.
